Organism: Pseudobacter ginsenosidimutans. Proteins placed by automatic annotation (unreviewed entries).

Sub-pathway: AMP from ADP
Step 1 of 1: adenylate kinase (EC 2.7.4.3). Genes: adk (EV199_3492, A0A4Q7MSL3)
  AMP + ATP = 2 ADP [RHEA:12973]

Pathway: AMP biosynthesis via salvage pathway (purine metabolism) in Pseudobacter ginsenosidimutans.
